phaeogem Hapterophycus canaliculatus MALE: L-histidine biosynthesis
Organism: Hapterophycus canaliculatus
7 reactions and 20 genes.

reaction | equation | compartment | EC | gene rule | PMID
ATPPHOSPHORIBOSYLTRANS-RXN: 1-(5-Phospho-D-ribosyl)-ATP:pyrophosphate phosphoribosyl-transferase | 1-(5-phospho-β-D-ribosyl)-ATP + diphosphate ⇌ ATP + 5-phospho-α-D-ribose 1-diphosphate | cytosol | - | (H_canaliculatus_M_contigs8736_1_1) or (H_canaliculatus_M_contigs71173_1_1) | -
HISTAMINOTRANS-RXN: 5-Amino-2-oxopentanoate:2-oxoglutarate aminotransferase | L-histidinol phosphate + 2-oxoglutarate ⇌ 3-(imidazol-4-yl)-2-oxopropyl phosphate + L-glutamate | cytosol | - | (H_canaliculatus_M_contigs10475_1_3 and H_canaliculatus_M_contigs75370_1_1 and H_canaliculatus_M_contigs20055_1_1) or (H_canaliculatus_M_contigs75370_1_1) or (H_canaliculatus_M_contigs10475_1_3) or (H_canaliculatus_M_contigs5783_1_1 and H_canaliculatus_M_contigs23156_1_1) or (H_canaliculatus_M_contigs75370_1_1 and H_canaliculatus_M_contigs20055_1_1) or (H_canaliculatus_M_contigs20055_1_1) | -
HISTPRATPHYD-RXN: Phosphoribosyl-ATP pyrophosphohydrolase | 1-(5-phospho-β-D-ribosyl)-ATP + H2O → 1-(5-phospho-β-D-ribosyl)-AMP + diphosphate + H+ | cytosol | - | (H_canaliculatus_M_contigs19218_1_1) or (H_canaliculatus_M_contigs70514_1_1) or (H_canaliculatus_M_contigs43786_1_1) or (H_canaliculatus_M_contigs19218_1_1 and H_canaliculatus_M_contigs43786_1_1 and H_canaliculatus_M_contigs36988_1_1) or (H_canaliculatus_M_contigs36988_1_1) | -
HISTCYCLOHYD-RXN: 1-(5-phospho-D-ribosyl)-AMP 1,6-hydrolase | 1-(5-phospho-β-D-ribosyl)-AMP + H2O → 1-(5-phospho-β-D-ribosyl)-5-[(5-phosphoribosylamino)methylideneamino]imidazole-4-carboxamide | cytosol | - | (H_canaliculatus_M_contigs19218_1_1 and H_canaliculatus_M_contigs43786_1_1 and H_canaliculatus_M_contigs36988_1_1) or (H_canaliculatus_M_contigs19218_1_1) or (H_canaliculatus_M_contigs70514_1_1) or (H_canaliculatus_M_contigs43786_1_1) or (H_canaliculatus_M_contigs36988_1_1) | -
PRIBFAICARPISOM-RXN: N-(5'-Phospho-D-ribosylformimino)-5-amino-1- | 1-(5-phospho-β-D-ribosyl)-5-[(5-phosphoribosylamino)methylideneamino]imidazole-4-carboxamide → phosphoribulosylformimino-AICAR-phosphate | cytosol | - | (H_canaliculatus_M_contigs10475_1_3 and H_canaliculatus_M_contigs75370_1_1 and H_canaliculatus_M_contigs20055_1_1) or (H_canaliculatus_M_contigs4552_1_1) or (H_canaliculatus_M_contigs10475_1_3) or (H_canaliculatus_M_contigs75370_1_1 and H_canaliculatus_M_contigs20055_1_1) or (H_canaliculatus_M_contigs75370_1_1) or (H_canaliculatus_M_contigs20055_1_1) | -
GLUTAMIDOTRANS-RXN: imidazoleglycerol-phosphate synthase | phosphoribulosylformimino-AICAR-phosphate + L-glutamine → H+ + L-glutamate + D-erythro-1-(imidazol-4-yl)-glycerol 3-phosphate + 5-amino-1-(5-phospho-D-ribosyl)imidazole-4-carboxamide | cytosol | - | (H_canaliculatus_M_contigs4552_1_1) or (H_canaliculatus_M_contigs43537_1_1 and H_canaliculatus_M_contigs22976_1_1 and H_canaliculatus_M_contigs24020_1_1 and H_canaliculatus_M_contigs47014_1_1) or (H_canaliculatus_M_contigs43537_1_1 and H_canaliculatus_M_contigs24020_1_1 and H_canaliculatus_M_contigs22976_1_1 and H_canaliculatus_M_contigs36279_1_1 and H_canaliculatus_M_contigs47014_1_1) or (H_canaliculatus_M_contigs43537_1_1 and H_canaliculatus_M_contigs24020_1_1) or (H_canaliculatus_M_contigs36279_1_1) or (H_canaliculatus_M_contigs22976_1_1 and H_canaliculatus_M_contigs47014_1_1) or (H_canaliculatus_M_contigs24020_1_1) | -
IMIDPHOSDEHYD-RXN: D-erythro-1-(Imidazol-4-yl)glycerol 3-phosphate hydro-lyase | D-erythro-1-(imidazol-4-yl)-glycerol 3-phosphate → 3-(imidazol-4-yl)-2-oxopropyl phosphate + H2O | cytosol | - | (H_canaliculatus_M_contigs25187_1_1 and H_canaliculatus_M_contigs37507_1_1 and H_canaliculatus_M_contigs6118_1_1) or (H_canaliculatus_M_contigs6118_1_1) or (H_canaliculatus_M_contigs37507_1_1) or (H_canaliculatus_M_contigs25187_1_1) | -